EMBL GEMs Streptosporangium subroseum CGMCC 4 2132: Carbohydrates and related molecules
Organism: Streptosporangium subroseum CGMCC 4 2132
12 reactions and 6 genes.
The model file names no subsystems; reactions are grouped by the subsystem or pathway that their identifiers have in BiGG, VMH, KEGG or MetaCyc, so a group may be only a fragment of its pathway.

1. Alpha amylase, EC 3.2.1.1
   Starch → Dextrin  (extracellular space)
   Genes: WP_089208162.1

2. Aldehyde dehydrogenase  propanal  NAD
   H2O + NAD+ + Propanal → 2 H+ + NADH + Propionate (n-C3:0)  (cytosol)
   Genes: WP_089210650.1

3. Aldehyde dehydrogenase  aminoacetaldehyde  NAD
   H2O + NAD+ + Aminoacetaldehyde → Glycine + H+ + NADH  (cytosol)
   Genes: WP_089210650.1

4. Aldehyde dehydrogenase  hexanal  NAD, EC 1.2.1.3, 1.2.1.36, 1.2.1.48
   H2O + NAD+ + Hexanal → 2 H+ + Hexanoate (n-C6:0) + NADH  (cytosol)
   Genes: WP_089210650.1

5. Arabinose reductase, EC 1.1.1.2, 1.1.1.21
   L-Arabinose + H+ + NADPH ⇌ NADP+ + L Arabinitol  (cytosol)
   Genes: WP_089208787.1

6. Beta glucosidase  cellobiose, EC 3.2.1.21, 3.2.1.74
   H2O + Cellobiose → 2 D-Glucose  (extracellular space)
   Genes: WP_089207258.1

7. Beta glucosidase  methyl alpha D glucoside, EC 3.2.1.21
   H2O + Alpha Methyl D glucoside → D-Glucose + Methanol  (extracellular space)
   Genes: WP_089207258.1

8. Beta glucosidase, EC 3.2.1.21
   H2O + Beta Methylglucoside → D-Glucose + Methanol  (extracellular space)
   Genes: WP_089207258.1

9. Alpha N arabinofuranosidase
   3 H2O + Alpha L Arabinan → 3 L-Arabinose  (extracellular space)
   Genes: WP_089207054.1

10. Methyl cis aconitase
   2-Methylcitrate ⇌ Methylisocitrate  (cytosol)

11. B phosphoglucomutase, EC 5.4.2.6
   Beta D glucose 6 phosphate ⇌ Beta D Glucose 1 phosphate  (cytosol)

12. Salicin 6 phosphate glucohydrolase, EC 3.2.1.86
   H2O + Salicin 6-phosphate → D-Glucose 6-phosphate + 2 Hydroxymethyl phenol  (cytosol)
   Genes: WP_089205558.1